Organism: Eimeria acervulina. Proteins placed by automatic annotation (unreviewed entries).

Sub-pathway: coproporphyrinogen-III from 5-aminolevulinate
Step 1 of 4: porphobilinogen synthase (EC 4.2.1.24). Genes: EAH_00019060 (U6GN22)
  2 5-aminolevulinate = porphobilinogen + 2 H2O + H(+) [RHEA:24064]

Not placed at a step:
Other members. Genes: EAH_00022940 (U6GFD2), EAH_00058690 (U6GLN7)

Pathway: protoporphyrin-IX biosynthesis (porphyrin-containing compound metabolism) in Eimeria acervulina.
